autosomal dominant intellectual developmental disorder type FRA12A
Mus musculus, Rat Genome Database disease ontology annotations

An autosomal dominant intellectual developmental disorder that has material basis in heterozygous expanded CGG repeat in the 5-prime untranslated region of the DIP2B gene on chromosome 12q13.

Identifier: DOID:0061049
Synonyms: intellectual disability, FRA12A type; mental retardation, FRA12A type
Parent terms: is a autosomal dominant intellectual developmental disorder; is a chromosomal disease
Evidence codes: ISO sequence orthology

Genes annotated directly (1):
- Dip2b (disco interacting protein 2 homolog B): ISO from CTD; ISO from OMIM; ISO from ClinVar PMID:17236128
